A KEGG organism pathway
Organism: Thermosynechococcus sp. NK55 (Prokaryotes > Bacteria > Cyanobacteriota > Thermosynechococcus)
The steps and any description are KEGG's general ones. This genome's genes are matched to them by orthology.

[Reactions]
- Acetyl phosphate <=> Acetate. ATP + Acetate <=> ADP + Acetyl phosphate (R00315, EC 2.7.2.1). Catalysed by acetate kinase: ackA (NK55_08900).
- Taurine => 5-L-Glutamyl-taurine. (5-L-Glutamyl)-peptide + Taurine <=> Peptide + 5-L-Glutamyl-taurine (R01687, EC 2.3.2.2). Catalysed by gamma-glutamyltranspeptidase / glutathione hydrolase: NK55_07285.
- L-Alanine <=> Pyruvate. L-Alanine + NAD+ + H2O <=> Pyruvate + Ammonia + NADH + H+ (R00396, EC 1.4.1.1). Catalysed by alanine dehydrogenase: ald (NK55_07200).

The pathway described above: Taurine and hypotaurine metabolism - Thermosynechococcus sp. NK55
KEGG pathway thn00430
Class: Metabolism > Metabolism of other amino acids
